CRISPR-Cas system in Belliella baltica DSM 15883

Genome GCF_000265405.1 (Bacteroidota); 3 of 46 orthologous groups present.

- Cas1, CRISPR-Cas system-associated integrase Cas1 (COG1518): BELBA_RS15650 (WP_014773651.1, 298 aa)
- Cas6, CRISPR/Cas system endoribonuclease Cas6, RAMP superfamily (COG1583): BELBA_RS11755 (WP_014772916.1, 294 aa), BELBA_RS15635 (WP_014773649.1, 259 aa)
- Cas9, CRISPR-Cas system type-II protein Cas9 (COG3513): BELBA_RS15660 (WP_014773653.1, 1352 aa)
Not found in this genome: Cas3 (COG1203), Csm5 (COG1332), Cmr4 (COG1336), Csm3 (COG1337), Cas2 (COG1343), Cas10 (COG1353), Cmr1 (COG1367), Csm2 (COG1421), Cas4 (COG1468), Csx1 (COG1517), Csm4 (COG1567), Cmr6 (COG1604), Cas5 (COG1688), Cmr3 (COG1769), Cas7 (COG1857), Cas3 (COG2254), Cmr5 (COG3337), Csa3 (COG3415), Cas7 (COG3649), Csm6 (COG4006), Cas4 (COG4343), Cas6a (COG5551), Cas10d (COG5930), Cas12a (COG5931), Cas3f (COG5932), Cas5f (COG5933), Cas6e (COG5934), Cas6f (COG5935), Cas7f (COG5936), Cas8a4 (COG5937), Cas8b1 (COG5938), Cas8b2 (COG5939), Cas8b3 (COG5940), Cas8c (COG5941), Cas8e (COG5942), Cas8f (COG5943), Cas8g1 (COG5944), Csb1gr7 (COG5945), Csb5gr5 (COG5946), Csc1gr5 (COG5947), Csc2gr7 (COG5948), Cse2gr11 (COG5949), Csx10gr5 (COG5950)
